Organism: Arsenicicoccus oral taxon 190 F0371, genome GCF_001189535.1 (Actinomycetota); 11 of 16 orthologous groups of one pathway present.

- RsmA, 16S rRNA A1518 and A1519 N6-dimethyltransferase RsmA/KsgA/DIM1 (COG0030; EC 2.1.1.182): ADJ73_RS00645 (WP_050346652.1, 292 aa), ADJ73_RS14400 (WP_050348842.1, 258 aa)
- RsmB, 16S rRNA C967 or C1407 C5-methylase, RsmB/RsmF family (COG0144; EC 2.1.1.176): ADJ73_RS11255 (WP_082176941.1, 507 aa)
- RsmC, 16S rRNA G1207 or 23S rRNA G1835 methylase RsmC/RlmG (COG2813; EC 2.1.1.172;EC 2.1.1.174): ADJ73_RS14470 (WP_050348852.1, 213 aa)
- RsmD, 16S rRNA G966 N2-methylase RsmD (COG0742; EC 2.1.1.171): ADJ73_RS15005 (WP_050348937.1, 191 aa)
- RsmE, 16S rRNA U1498 N3-methylase RsmE (COG1385; EC 2.1.1.193): ADJ73_RS14295 (WP_050348824.1, 246 aa)
- RsmG, 16S rRNA G527 N7-methylase RsmG (COG0357; EC 2.1.1.170): ADJ73_RS05230 (WP_082176754.1, 260 aa)
- RmsH, 16S rRNA C1402 N4-methylase RsmH (COG0275; EC 2.1.1.199): ADJ73_RS10585 (WP_050348236.1, 351 aa)
- RsmI, 16S rRNA C1402 (ribose-2'-O) methylase RsmI (COG0313; EC 2.1.1.198): ADJ73_RS00680 (WP_050346659.1, 293 aa)
- RimM, 16S rRNA maturation factor RimM (COG0806): ADJ73_RS14855 (WP_050348911.1, 175 aa)
- RsuA, 16S rRNA U516 or 23S rRNA U2605 pseudouridylate synthase RsuA (COG1187; EC 5.4.99.19): ADJ73_RS11970 (WP_050348446.1, 340 aa)
- YbeY, 16S rRNA maturation RNase YbeY (COG0319): ADJ73_RS14275 (WP_050348820.1, 155 aa)
Not found in this genome: IMP4 (COG2136), Nop10 (COG2260), Tsr3 (COG2042), GAR1 (COG3277), RlmE (COG0293)

Pathway or system: 16S rRNA modification.
